L-leucine biosynthesis in Spathaspora passalidarum NRRL Y-27907

Class: Amino-acid biosynthesis. Proteins placed by automatic annotation (unreviewed entries).

Sub-pathway: L-leucine from 3-methyl-2-oxobutanoate
Step 2 of 4: 3-isopropylmalate dehydratase (EC 4.2.1.33). Genes: SPAPADRAFT_134446 (G3AJB5)
  (2R,3S)-3-isopropylmalate = (2S)-2-isopropylmalate [RHEA:32287]
Step 3 of 4: 3-isopropylmalate dehydrogenase (EC 1.1.1.85). Genes: SPAPADRAFT_63812 (G3AVN5)
  (2R,3S)-3-isopropylmalate + NAD(+) = 4-methyl-2-oxopentanoate + CO2 + NADH [RHEA:32271]
